Histidine metabolism - Bacteriovorax sp. As-1
KEGG pathway bavx00340
Organism: Bacteriovorax sp. As-1
Genes are placed on KEGG's reference pathway by orthology. The organism may not use every step.
Only part of this genome's gene assignments is listed here.
Class: Metabolism > Amino acid metabolism

[Reactions]
3-(Imidazol-4-yl)-2-oxopropyl phosphate <=> L-Histidinol phosphate. L-Histidinol phosphate + 2-Oxoglutarate <=> 3-(Imidazol-4-yl)-2-oxopropyl phosphate + L-Glutamate (R03243, EC 2.6.1.9). Catalysed by histidinol-phosphate aminotransferase: hisC (ACN20O_06260).
Urocanate => 4-Imidazolone-5-propanoate. 4-Imidazolone-5-propanoate <=> Urocanate + H2O (R02914, EC 4.2.1.49). Catalysed by urocanate hydratase: hutU (ACN20O_07960).
L-Glutamate + L-Cysteine => gamma-L-Glutamyl-L-cysteine. ATP + L-Glutamate + L-Cysteine <=> ADP + Orthophosphate + gamma-L-Glutamyl-L-cysteine (R00894, EC 6.3.2.2). Catalysed by glutamate---cysteine ligase: gshA (ACN20O_05465).
